# Nucleotide metabolism > pyrimidines > phosphotransfers > plastidial UMP kinase (PUMPKIN)

Organism: Physcomitrium patens
Source: MapMan bin assignment (PLAZA 5.0)

Genes assigned to this bin (2):
- LOC112272960 (uncharacterized LOC112272960)
- LOC112275490 (uncharacterized LOC112275490)

Identifier: 6.2.3.2
Parent bin: Nucleotide metabolism > pyrimidines > phosphotransfers
